# Sulfur relay system - Lupinus angustifolius (narrow-leaved blue lupine)
KEGG pathway lang04122
Organism: Lupinus angustifolius (narrow-leaved blue lupine) (Eukaryotes > Plants > Eudicots > Pea family)
The steps and any description are KEGG's general ones. This genome's genes are matched to them by orthology.
Class: Genetic Information Processing > Folding, sorting and degradation

[Interactions and regulation (reference wiring, genes placed by orthology)]
* 109332996 [iscS]/109331609 [iscS] activates 109348000 [TST]/109356723 [TST].
* 109348000 [TST]/109356723 [TST] activates 109356864 [MOCS3].
* 109344090 [CTU1] activates 109348205 [CTU2].
* 109332996 [iscS]/109331609 [iscS] activates 109356864 [MOCS3].
* 109338311 [URM1]/109360441 [URM1] activates 109356864 [MOCS3].
* 109347521 [MOCS2B] binds 109356864 [MOCS3] and 109346010 [MOCS2A].

[Genes]
* 109332996: cysteine desulfurase, mitochondrial-like [K04487; EC 2.8.1.7]
* 109331609: cysteine desulfurase, mitochondrial-like [K04487; EC 2.8.1.7]
* 109348000: thiosulfate/3-mercaptopyruvate sulfurtransferase 1, mitochondrial-like [K01011; EC 2.8.1.1, 2.8.1.2]
* 109356723: thiosulfate/3-mercaptopyruvate sulfurtransferase 1, mitochondrial-like [K01011; EC 2.8.1.1, 2.8.1.2]
* 109338311: ubiquitin-related modifier 1 homolog 2-like [K12161]
* 109360441: ubiquitin-related modifier 1 homolog 2 [K12161]
* 109356864: adenylyltransferase and sulfurtransferase MOCS3 [K11996; EC 2.7.7.80, 2.8.1.11]
* 109344090: cytoplasmic tRNA 2-thiolation protein 1-like [K14168; EC 2.7.7.-]
* 109348205: cytoplasmic tRNA 2-thiolation protein 2 [K14169]
* 109346010: molybdopterin synthase sulfur carrier subunit [K21232]
* 109347521: molybdopterin synthase catalytic subunit [K03635; EC 2.8.1.12]
* 109355722: GTP 3',8-cyclase, mitochondrial [K03639; EC 4.1.99.22]
* 109346532: cyclic pyranopterin monophosphate synthase accessory protein, mitochondrial [K03637; EC 4.6.1.17]
